Propanoate metabolism in Psychrobacter glaciei
Subsystem of Psychrobacter_glaciei_A27_bc71_testmultiplegenomes (TheMEMOLab/SalmonMicrobialGenomeAtlas_SMGA), a genome-scale metabolic model of Psychrobacter glaciei. It holds 9 reactions and 17 genes.

- Acetoacetate + ATP + Coenzyme A → Acetoacetyl-CoA + AMP + Diphosphate in the cytosol. Acetoacetyl Coenzyme A:Acetate Coa-Transferase (EC 6.2.1.16), encoded by (Psychrobacter_glaciei_A27_bc71__testmultiplegenomes.RAST.CDS.391 or Psychrobacter_glaciei_A27_bc71__testmultiplegenomes.RAST.CDS.2785 or Psychrobacter_glaciei_A27_bc71__testmultiplegenomes.RAST.CDS.2149 or Psychrobacter_glaciei_A27_bc71__testmultiplegenomes.RAST.CDS.1547 or Psychrobacter_glaciei_A27_bc71__testmultiplegenomes.RAST.CDS.443 or Psychrobacter_glaciei_A27_bc71__testmultiplegenomes.RAST.CDS.1548 or Psychrobacter_glaciei_A27_bc71__testmultiplegenomes.RAST.CDS.2150 or Psychrobacter_glaciei_A27_bc71__testmultiplegenomes.RAST.CDS.2786) and (Psychrobacter_glaciei_A27_bc71__testmultiplegenomes.RAST.CDS.615 or Psychrobacter_glaciei_A27_bc71__testmultiplegenomes.RAST.CDS.613).
- ATP + Coenzyme A + Propionate → ADP + hydrogenphosphate + Propanoyl-CoA in the cytosol. Acetate Coenzyme A Ligase (ADP-Forming) (EC 6.2.1.13), encoded by Psychrobacter_glaciei_A27_bc71__testmultiplegenomes.RAST.CDS.1446.
- proton + Nicotinamide adenine dinucleotide phosphate - reduced + acryloyl-CoA(4-) ⇌ Nicotinamide adenine dinucleotide phosphate + Propanoyl-CoA in the cytosol. Acylyl-CoA reductase, encoded by Psychrobacter_glaciei_A27_bc71__testmultiplegenomes.RAST.CDS.182.
- Water + Oxaloacetate + Propanoyl-CoA → 2-methylcitrate(3-) + Coenzyme A + proton in the cytosol. 2-Methylcitrate Synthase (EC 2.3.3.5), encoded by Psychrobacter_glaciei_A27_bc71__testmultiplegenomes.RAST.CDS.1755.
- 2-methylcitrate(3-) → (Z)-but-2-ene-1,2,3-tricarboxylate + Water in the cytosol. 2-methylcitrate dehydratase (EC 4.2.1.79), encoded by Psychrobacter_glaciei_A27_bc71__testmultiplegenomes.RAST.CDS.1745.
- (Z)-but-2-ene-1,2,3-tricarboxylate + Water ⇌ (2S,3R)-3-hydroxybutane-1,2,3-tricarboxylate in the cytosol. 2-Methylisocitrate Dehydratase (EC 4.2.1.99), encoded by Psychrobacter_glaciei_A27_bc71__testmultiplegenomes.RAST.CDS.1225.
- (2S,3R)-3-hydroxybutane-1,2,3-tricarboxylate ⇌ Pyruvate + Succinate in the cytosol. methylisocitrate lyase (EC 4.1.3.30), encoded by Psychrobacter_glaciei_A27_bc71__testmultiplegenomes.RAST.CDS.1757.
- hydrogenphosphate + Propanoyl-CoA → Coenzyme A + Propanoyl phosphate in the cytosol. Phosphate acetyltransferase (EC 2.3.1.222, 2.3.1.8), encoded by Psychrobacter_glaciei_A27_bc71__testmultiplegenomes.RAST.CDS.464.
- ATP + Coenzyme A + Propionate → AMP + Propanoyl-CoA + Diphosphate in the cytosol. Acetyl Coenzyme A Synthase (Propionate) (EC 6.2.1.17), encoded by Psychrobacter_glaciei_A27_bc71__testmultiplegenomes.RAST.CDS.1446.